Organism: Homo sapiens

Components:
1. CD3G (T-cell surface glycoprotein CD3 gamma chain, UniProt P09693)
2. LMBR1 (Limb region 1 protein homolog, UniProt Q8WVP7)

hu.MAP: huMAP3_02841.1
Evidence: machine learning method evidence used in automatic assertion (ECO:0008004)

Complex: Predicted complex CD3G-LMBR1
Complex Portal accession: CPX-12589